Carbon fixation pathways in prokaryotes - Sulfurimonas xiamenensis
KEGG pathway suln00720
Organism: Sulfurimonas xiamenensis (Prokaryotes > Bacteria > Campylobacterota > Sulfurimonas)
Derived from the reference map by orthology, which does not show that the pathway is active here.
Only part of this genome's gene assignments is listed here.
Class: Metabolism > Energy metabolism

Carbon fixation is an important pathway for autotrophs living in various environments. Plants and cyanobacteria fix CO2 as organic compounds using solar energy mainly by the reductive pentose phosphate cycle (also called Calvin cycle, Calvin-Benson cycle, or Calvin-Benson-Bassham cycle). There are, at least, five additional carbon fixation pathways known to exist in autotrophic bacteria and archaea, which differ in reducing compounds, energy source, and oxygen sensitivity of enzymes. (i) The reductive citric acid cycle (Arnon-Buchanan cycle) is found in microaerophiles and anaerobes, such as green sulfur bacteria. In one complete turn of this cycle, four molecules of CO2 are fixed by the enzymes that are sensitive to oxygen, resulting in the production of one molecule of oxaloacetate, which is itself an intermediate of the cycle. (ii) The reductive acetyl-CoA pathway (Wood-Ljungdahl pathway) is found in strictly anaerobic bacteria and archaea (Proteobacteria, Planctomycetes, Spirochaetes, and Euryarchaeota), some of which are methane-forming. A bifunctional enzyme, carbon monoxide dehydrogenase/acetyl-CoA synthase, catalyzes the reactions from CO2 to CO and from CO2 to a methyl group, and then to generate acetyl-CoA. (iii) The 3-hydroxypropionate bicycle is found in some green non-sulphur bacteria of the family Chloroflexaceae. In one complete turn of this bicycle, three molecules of bicarbonate are converted into one molecule of pyruvate. In addition, this bicycle provides the secondary benefit of useful intermediates for biosynthesis: acetyl-CoA, glyoxylate, and succinyl-CoA. (iv) The hydroxypropionate-hydroxybutyrate cycle is found in aerobic Crenarchaeota, Acidianus, Metallosphaera, and Sulfolobales. Some of the intermediates and the carboxylation reactions are the same as in the 3-hydroxypropionate bicycle. One complete turn of this cycle generates two molecules of acetyl-CoA, one of which is reutilized in the the cycle and the other is removed for cell material biosynthesis. (v) The dicarboxylate-hydroxybutyrate cycle was named after its intermediates: succinate (a kind of dicarboxylate) and hydroxybutyrate. This cycle has been found only in Ignicoccus hospitals, a strictly anaerobic hyperthermophilic archaea. Recent genome study suggests that this cycle may exist in Desulfurococcales (to which Ignicoccus belongs) and Thermoproteales (a taxon close to the origin of archaea). The first half of the cycle, from acetyl-CoA to succinate-CoA, corresponds to the reductive citric acid cycle and the latter half of the cycle, from succinate-CoA to two molecules of acetyl-CoA, corresponds to the hydroxypropionate-hydroxybutyrate cycle.

## Phosphate acetyltransferase-acetate kinase pathway, acetyl-CoA => acetate (module M00579, complete in this genome)
1. Acetyl-CoA <=> Acetyl phosphate. Acetyl-CoA + Orthophosphate <=> CoA + Acetyl phosphate (R00230, EC 2.3.1.8). Catalysed by phosphate acetyltransferase: FJR47_00310.
2. Acetyl phosphate <=> Acetate. ATP + Acetate <=> ADP + Acetyl phosphate (R00315, EC 2.7.2.1). Catalysed by acetate kinase: FJR47_00305.

## Reductive citrate cycle (Arnon-Buchanan cycle) (module M00173, partly present)
1. Acetyl-CoA => Pyruvate. 2 Reduced ferredoxin + Acetyl-CoA + CO2 + 2 H+ <=> 2 Oxidized ferredoxin + Pyruvate + CoA (R01196, EC 1.2.7.1, 1.2.7.11). Catalysed by pyruvate ferredoxin oxidoreductase alpha subunit: FJR47_08895; pyruvate ferredoxin oxidoreductase beta subunit: FJR47_08890; pyruvate ferredoxin oxidoreductase delta subunit: FJR47_08900; 2-oxoglutarate/2-oxoacid ferredoxin oxidoreductase subunit alpha: FJR47_04920; 2-oxoglutarate/2-oxoacid ferredoxin oxidoreductase subunit beta: FJR47_04925.
2. Pyruvate => Phosphoenolpyruvate. ATP + Pyruvate + H2O <=> AMP + Phosphoenolpyruvate + Orthophosphate (R00199, EC 2.7.9.2). Catalysed by pyruvate, water dikinase: ppsA (FJR47_00280).
3. Phosphoenolpyruvate => Oxaloacetate. Reaction R00345.
* Alternative to steps 2-3: Pyruvate => Oxaloacetate. ATP + Pyruvate + HCO3- <=> ADP + Orthophosphate + Oxaloacetate (R00344, EC 6.4.1.1). Catalysed by pyruvate carboxylase subunit B: FJR47_05800.
4. Oxaloacetate => (S)-Malate. (S)-Malate + NAD+ <=> Oxaloacetate + NADH + H+ (R00342, EC 1.1.1.37). Catalysed by malate dehydrogenase: mdh (FJR47_04895).
5. (S)-Malate <=> Fumarate. (S)-Malate <=> Fumarate + H2O (R01082, EC 4.2.1.2). Catalysed by fumarate hydratase, class II: fumC (FJR47_04900).
6. Fumarate <=> Succinate. Quinone + Succinate <=> Hydroquinone + Fumarate (R02164, EC 1.3.5.1). Catalysed by succinate dehydrogenase flavoprotein subunit: FJR47_00165, sdhA (FJR47_05465); succinate dehydrogenase iron-sulfur subunit: sdhB (FJR47_05470); succinate dehydrogenase cytochrome b subunit: FJR47_05475.
7. Succinate => Succinyl-CoA. ATP + Succinate + CoA <=> ADP + Orthophosphate + Succinyl-CoA (R00405, EC 6.2.1.5). Catalysed by succinyl-CoA synthetase alpha subunit: sucD (FJR47_04910); succinyl-CoA synthetase beta subunit: sucC (FJR47_04905).
8. Succinyl-CoA => 2-Oxoglutarate. 2 Reduced ferredoxin + Succinyl-CoA + CO2 + 2 H+ <=> 2 Oxidized ferredoxin + 2-Oxoglutarate + CoA (R01197, EC 1.2.7.11, 1.2.7.3). Catalysed by 2-oxoglutarate/2-oxoacid ferredoxin oxidoreductase subunit alpha: FJR47_04920; 2-oxoglutarate/2-oxoacid ferredoxin oxidoreductase subunit beta: FJR47_04925; 2-oxoglutarate ferredoxin oxidoreductase subunit delta: FJR47_04915; 2-oxoglutarate ferredoxin oxidoreductase subunit gamma: oorC (FJR47_04930).
9. 2-Oxoglutarate => Isocitrate. Isocitrate + NADP+ <=> 2-Oxoglutarate + CO2 + NADPH + H+ (R00267, EC 1.1.1.42). Catalysed by isocitrate dehydrogenase: FJR47_04890.
10. Isocitrate => cis-Aconitate. Isocitrate <=> cis-Aconitate + H2O (R01900, EC 4.2.1.3). Catalysed by aconitate hydratase 2 / 2-methylisocitrate dehydratase: acnB (FJR47_04860).
11. cis-Aconitate => Citrate. Citrate <=> cis-Aconitate + H2O (R01325, EC 4.2.1.3). Catalysed by aconitate hydratase 2 / 2-methylisocitrate dehydratase: acnB.
12. Citrate => (3S)-Citryl-CoA. Reaction R01322.
13. (3S)-Citryl-CoA => Oxaloacetate + Acetyl-CoA. Reaction R00354.
* Alternative to steps 12-13: Citrate => Acetyl-CoA. ATP + Citrate + CoA <=> ADP + Orthophosphate + Acetyl-CoA + Oxaloacetate (R00352, EC 2.3.3.8). Catalysed by ATP-citrate lyase alpha-subunit: FJR47_02470; ATP-citrate lyase beta-subunit: FJR47_02465.

## Further reactions
* Acetyl-CoA => Malonyl-CoA. ATP + Acetyl-CoA + HCO3- <=> ADP + Orthophosphate + Malonyl-CoA (R00742, EC 6.4.1.2). Catalysed by acetyl-CoA carboxylase carboxyl transferase subunit alpha: accA (FJR47_07330); acetyl-CoA carboxylase carboxyl transferase subunit beta: FJR47_04600.
* CO2 => Formate. Formate + NADP+ <=> CO2 + NADPH + H+ (R00134, EC 1.17.1.10). Catalysed by formate dehydrogenase (NADP+) beta subunit: FJR47_08390.
* 10-Formyltetrahydrofolate => 5,10-Methenyltetrahydrofolate. 5,10-Methenyltetrahydrofolate + H2O <=> 10-Formyltetrahydrofolate + H+ (R01655, EC 3.5.4.9). Catalysed by methylenetetrahydrofolate dehydrogenase (NADP+) / methenyltetrahydrofolate cyclohydrolase: folD (FJR47_05215).
* 5,10-Methenyltetrahydrofolate => 5,10-Methylenetetrahydrofolate. 5,10-Methylenetetrahydrofolate + NADP+ <=> 5,10-Methenyltetrahydrofolate + NADPH (R01220, EC 1.5.1.5). Catalysed by methylenetetrahydrofolate dehydrogenase (NADP+) / methenyltetrahydrofolate cyclohydrolase: folD.
* Acetate => Acetyl-CoA. ATP + Acetate + CoA <=> AMP + Diphosphate + Acetyl-CoA (R00235, EC 6.2.1.1). Catalysed by acetyl-CoA synthetase: acsA (FJR47_05305), acs (FJR47_06760).

## Modules complete in this genome
* Phosphate acetyltransferase-acetate kinase pathway, acetyl-CoA => acetate (M00579)
